# MAPK8IP1
Organism: Homo sapiens

Predicted complexes listed under this subunit:
1. HOXC8, MAPK8IP1 [hu.MAP2, hu.MAP3]
2. ANK3, MAPK8IP2, MAPK8IP1 [hu.MAP3]
3. HOXC8, TTLL4, MAPK8IP1 [hu.MAP2, hu.MAP3]
4. HOXC8, MAPK8IP2, TTLL4, MAPK8IP1 [hu.MAP3]
5. HOXC8, MAPK8IP2, TTLL4, PGAM5, MAPK8IP1 [hu.MAP3]